# Protein translocation > chloroplast > inner envelope TIC translocation system > AAA-ATPase motor complex > regulatory component YCF2

Organism: Utricularia gibba
Source: MapMan bin assignment (PLAZA 5.0)

Genes assigned to this bin (6):
unitig_91.g26515, unitig_91.g26530, unitig_0.g2040, unitig_91.g26516, unitig_87.g27922, unitig_91.g26489

Identifier: 23.1.3.4.2
Parent bin: Protein translocation > chloroplast > inner envelope TIC translocation system > AAA-ATPase motor complex
